Pathway: Butanoate metabolism - Hydrocurvibacter sulfurireducens
KEGG pathway hsj00650
Organism: Hydrocurvibacter sulfurireducens (Prokaryotes > Bacteria > Campylobacterota > Hydrocurvibacte)
Genes are placed on KEGG's reference pathway by orthology. The organism may not use every step.
Only part of this genome's gene assignments is listed here.
Class: Metabolism > Carbohydrate metabolism

Reactions
- Succinate <=> Fumarate. Quinone + Succinate <=> Hydroquinone + Fumarate (R02164, EC 1.3.5.1). Catalysed by succinate dehydrogenase flavoprotein subunit: sdhA (WCY03_05230).
- Pyruvate => (S)-2-Acetolactate. (S)-2-Acetolactate + CO2 <=> 2 Pyruvate (R00226, EC 2.2.1.6). Catalysed by acetolactate synthase I/III small subunit: ilvN (WCY03_06360).
- Pyruvate => Acetyl-CoA. 2 Reduced ferredoxin + Acetyl-CoA + CO2 + 2 H+ <=> 2 Oxidized ferredoxin + Pyruvate + CoA (R01196, EC 1.2.7.1, 1.2.7.11). Catalysed by pyruvate ferredoxin oxidoreductase beta subunit: WCY03_10375; pyruvate ferredoxin oxidoreductase delta subunit: WCY03_10385; pyruvate ferredoxin oxidoreductase gamma subunit: WCY03_10390; 2-oxoglutarate/2-oxoacid ferredoxin oxidoreductase subunit alpha: WCY03_06215.
- Glutaconyl-1-CoA => Crotonoyl-CoA. Glutaconyl-1-CoA <=> Crotonoyl-CoA + CO2 (R03028, EC 1.3.8.6, 7.2.4.5). Catalysed by carboxybiotin decarboxylase: WCY03_07395.
